Glycine and Serine Metabolism in Gemella bergeriae ATCC 700627
Subsystem of EMBL GEMs Gemella bergeriae ATCC 700627, a genome-scale metabolic model of Gemella bergeriae ATCC 700627. It holds 7 reactions and 6 genes.
The model file names no subsystems; reactions are grouped by the subsystem or pathway that their identifiers have in BiGG, VMH, KEGG or MetaCyc, so a group may be only a fragment of its pathway.

1. Alanine glyoxylate aminotransferase  irreversible, EC 2.6.1.44
   L-Alanine + Glyoxylate <=> Glycine + Pyruvate  (cytosol)
   Genes: WP_021753090.1

2. Glycine hydroxymethyltransferase, reversible, EC 2.1.2.1
   L-Serine + 5,6,7,8-Tetrahydrofolate <=> Glycine + H2O + 5,10-Methylenetetrahydrofolate  (cytosol)
   Genes: WP_021753151.1

3. Phosphoglycerate dehydrogenase, EC 1.1.1.95
   3-Phospho-D-glycerate + NAD+ => 3-Phosphohydroxypyruvate + H+ + NADH  (cytosol)

4. Phosphoserine transaminase, EC 2.6.1.52
   3-Phosphohydroxypyruvate + L-Glutamate => 2-Oxoglutarate + O-Phospho-L-serine  (cytosol)
   Genes: WP_021752933.1 or WP_021753090.1

5. Phosphoserine phosphatase (L-serine), EC 3.1.3.3
   H2O + O-Phospho-L-serine => Phosphate + L-Serine  (cytosol)
   Genes: WP_040460698.1

6. L-serine deaminase, EC 4.3.1.19
   L-Serine => Ammonium + Pyruvate  (cytosol)
   Genes: WP_021752936.1 and WP_021752937.1

7. L-threonine dehydrogenase, EC 1.1.1.103
   NAD+ + L-Threonine => L-2-Amino-3-oxobutanoate + H+ + NADH  (cytosol)

Genes: WP_021753090.1, WP_021753151.1, WP_021752933.1, WP_040460698.1, WP_021752936.1, WP_021752937.1